Organism: Arabidopsis thaliana
Source: MapMan bin assignment (PLAZA 5.0)

Genes assigned to this bin (3):
- TIM17-1 (translocase inner membrane subunit 17-1)
- TIM17-2 (translocase inner membrane subunit 17-2)
- TIM17-3 (translocase inner membrane subunit 17-3)

MapMan bin: Protein translocation > mitochondrion > inner mitochondrion membrane TIM translocation system > component Tim17
Identifier: 23.2.3.4
Parent bin: Protein translocation > mitochondrion > inner mitochondrion membrane TIM translocation system
